Complex: Predicted complex PUS7-THUMPD1
Organism: Homo sapiens
Complex Portal accession: CPX-16375

Components:
- PUS7 (Pseudouridylate synthase 7 homolog, UniProt Q96PZ0)
- THUMPD1 (THUMP domain-containing protein 1, UniProt Q9NXG2)

hu.MAP: huMAP3_02338.1
Evidence: machine learning method evidence used in automatic assertion (ECO:0008004)